Organism: Sequoiadendron giganteum
Source: MapMan bin assignment (PLAZA 5.0)

Genes assigned to this bin (1):
- SEGI_29496

MapMan bin: Solute transport > carrier-mediated transport > DMT superfamily > NST-TPT group > nucleotide sugar transporter (ROCK)
Identifier: 24.2.1.1.9
Parent bin: Solute transport > carrier-mediated transport > DMT superfamily > NST-TPT group
